Organism: Mus musculus (translated from human by orthology)
Evidence: text mining, prediction, high-throughput screens or automatic expansion of pathway diagrams; not curated as such by hand

Text-mined or predicted regulation:
Signalling regulators without a cited paper, each acts on [this gene product]: Ppm1f [Reactome]
Esr1 (Estrogen receptor) regulates transcription of [this gene product] [HTRIdb, PAZAR, DoRothEA confidence D; PMID 18414489]
Transcription factors without a cited paper, each regulates transcription of [this gene product]: Ascl1, Bmal1, Clock, E2f6, Hif1a, Hsf1, Klf9, Max, Mbd3, Myc, Mycn, Nr2f1, Nrf1, Rfx5, Snai2, Srebf2, Tcf3, Tp63, Zbtb7a [ReMap, DoRothEA confidence D]; Ctcf, Tfap2c, Znf263 [PAZAR, ReMap, DoRothEA confidence B]; Egr1 [JASPAR, PAZAR, ReMap, DoRothEA confidence B]; Fos, Gata2, Prdm14, Sox2, Tp53 [PAZAR, DoRothEA confidence D]

Target: Camk2b
Identifier: Q5SVJ0